# Protein homeostasis > ubiquitin-proteasome system > membrane-associated protein degradation > ER-associated protein degradation (ERAD) > substrate extraction > substrate-to-CDC48 bridging factor (PUX1)

Organism: Lactuca sativa
Source: MapMan bin assignment (PLAZA 5.0)

Genes assigned to this bin (2):
- Lsat_1_v5_gn_0_32720
- Lsat_1_v5_gn_4_185741

Identifier: 19.2.4.2.2.1
Parent bin: Protein homeostasis > ubiquitin-proteasome system > membrane-associated protein degradation > ER-associated protein degradation (ERAD) > substrate extraction
